AGORA2 Treponema denticola H 22: Reactions with no subsystem
Organism: Treponema denticola H 22
6 reactions.

1. ATP synthase (four protons for one ATP), periplasmatic
   ADP [cytosol] + 4 H+ [periplasm] + phosphate [cytosol] => ATP [cytosol] + H2O [cytosol] + 3 H+ [cytosol]

2. cytochrome oxidase bd (ubiquinol-8: 2 protons), periplasmatic
   2 H+ [cytosol] + 0.5 O2 [cytosol] + Ubiquinol-8 [cytosol] => H2O [cytosol] + 2 H+ [periplasm] + Ubiquinone-8 [cytosol]

3. NADH dehydrogenase (ubiquinone-8 & 3.5 protons), periplasmatic
   4.5 H+ [cytosol] + NADH [cytosol] + Ubiquinone-8 [cytosol] => 3.5 H+ [periplasm] + NAD+ [cytosol] + Ubiquinol-8 [cytosol]

4. NADH dehydrogenase (menaquinone-8 & 2 protons), periplasmatic
   3 H+ [cytosol] + Menaquinone 8 [cytosol] + NADH [cytosol] => 2 H+ [periplasm] + Menaquinol 8 [cytosol] + NAD+ [cytosol]

5. NADH dehydrogenase (demethylmenaquinone-8 & 2.8 protons), periplasmatic
   2-Demethylmenaquinone 8 [cytosol] + 3.8 H+ [cytosol] + NADH [cytosol] => 2-Demethylmenaquinol 8 [cytosol] + 2.8 H+ [periplasm] + NAD+ [cytosol]

6. bio1
   0.0079397 10-Formyltetrahydrofolate + 0.0079397 2-Demethylmenaquinone 8 + 0.0079397 5-Methyltetrahydrofolate + 0.0079397 acyl carrier protein + 0.0018061 Peptidoglycan polymer (n subunits) + 0.0079397 Adenosylcobalamin + 0.26756 L-alanine + 0.0079397 S-Adenosyl-L-methionine + 0.1934 L-arginine + 0.14833 L-asparagine + 0.14833 L-aspartate + 41.2914 ATP + 0.0079397 calcium(2+) + 0.0079397 Chloride + 0.0085871 cardiolipin (tetraoctadecanoyl, n-C18:0) + 0.0085871 cardiolipin (14-methyl-hexadecanoyl, anteiso-C17) + 0.0085871 cardiolipin (15-methyl-hexadecanoyl, iso-C17) + 0.0079397 CoA + 0.0079397 Co2+ + 0.025039 core oligosaccharide lipid A + 0.026124 CTP + 0.0079397 Cu2+ + 0.056954 L-cysteine + 0.01661 dATP + 0.010267 dCTP + 0.010267 dGTP + DNA replication + 0.01661 dTTP + 0.0079397 FAD + 0.0079397 Fe2+ + 0.0079397 Fe3+ + 0.261 L-glutamine + 0.261 L-glutamate + 0.40933 Glycine + 0.0079397 Reduced glutathione + 0.042403 GTP + 41.257 H+ + 0.081948 L-histidine + 0.27043 L-isoleucine + 0.0079397 potassium + 0.34746 L-leucine + 0.3237 L-lysine + 0.1135 L-methionine + 0.0079397 magnesium + 0.0079397 Mn2+ + 0.0079397 Menaquinone 8 + 0.0079397 NAD+ + 0.0079397 NADP+ + 0.0085871 phosphatidylethanolamine (dioctadecanoyl, n-C18:0) + 0.0085871 Phosphatidylethanolamine (14-methyl-hexadecanoyl, anteiso-C17) + 0.0085871 Phosphatidylethanolamine (15-methyl-hexadecanoyl, iso-C17) + 0.0085871 Phosphatidylglycerol (dioctadecanoyl, n-C18:0) + 0.0085871 Phosphatidylglycerol (14-methyl-hexadecanoyl, anteiso-C17) + 0.0085871 Phosphatidylglycerol (15-methyl-hexadecanoyl, iso-C17) + 0.17619 L-phenylalanine + 0.0079397 Protoheme + 0.16103 L-proline + Protein biosynthesis + 0.0079397 Putrescine + 0.0079397 Pyridoxal 5-phosphate + 0.0079397 Ubiquinone-8 + 0.0079397 Riboflavin + RNA transcription + 0.21675 L-serine + 0.0079397 Siroheme + 0.0079397 sulfate + 0.0079397 Spermidine + 0.0079397 5,6,7,8-Tetrahydrofolate + 0.0079397 Thiamine diphosphate + 0.18684 L-threonine + 0.054496 L-tryptophan + 0.11104 L-tyrosine + 0.0018061 Undecaprenyl diphosphate + 0.028225 UTP + 0.30772 L-valine + 0.0079397 Zinc => 0.0072242 Peptidoglycan polymer (n-1 subunits) + 41.257 ADP + 0.0079397 apoprotein + Produced biomass + 0.0079397 Cobinamide + 0.0079397 5,6-Dimethylbenzimidazole + 45.354 H2O + 41.2491 phosphate + 0.1849 Diphosphate  (cytosol)